One subsystem of AGORA2 Herbaspirillum huttiense AU6965 10 3, a genome-scale metabolic model of Herbaspirillum huttiense AU6965 10 3, version 2.01: 8 reactions and 12 genes.
Reactions are grouped by the subsystem they have in other AGORA2 strains.

reaction | equation | compartment | EC | gene rule | PMID
N-acetylglutamate synthase | Acetyl-CoA + L-glutamate => N-acetyl-L-glutamate(2-) + CoA + H+ | cytoplasm | 2.3.1.1 | Herbaspirillum_huttiense_AU6965_10_3__.RAST.CDS.3022 or Herbaspirillum_huttiense_AU6965_10_3__.RAST.CDS.4070 or Herbaspirillum_huttiense_AU6965_10_3__.RAST.CDS.491 | -
Acetylornithine deacetylase, reversible | N(2)-acetyl-L-ornithine + H2O <=> Acetate + Ornithine | cytoplasm | 3.5.1.14, 3.5.1.16 | Herbaspirillum_huttiense_AU6965_10_3__.RAST.CDS.5129 or Herbaspirillum_huttiense_AU6965_10_3__.RAST.CDS.2186 or Herbaspirillum_huttiense_AU6965_10_3__.RAST.CDS.2581 | -
ornithine carbamoyltransferase | Carbamoyl phosphate + Ornithine <=> L-citrulline + H+ + phosphate | cytoplasm | 2.1.3.3 | Herbaspirillum_huttiense_AU6965_10_3__.RAST.CDS.271 | -
Ornithine Decarboxylase | H+ + Ornithine => CO2 + Putrescine | cytoplasm | 4.1.1.17 | Herbaspirillum_huttiense_AU6965_10_3__.RAST.CDS.4078 | -
Spermidine Synthase | S-Adenosylmethioninamine + Putrescine => 5-Methylthioadenosine + H+ + Spermidine | cytoplasm | 2.5.1.16 | Herbaspirillum_huttiense_AU6965_10_3__.RAST.CDS.2405 | -
N-acetyl-g-glutamyl-phosphate reductase | 2-acetamido-5-oxopentanoate + NADP+ + phosphate <=> N-acetyl-L-gamma-glutamyl phosphate(3-) + H+ + NADPH | cytoplasm | 1.2.1.38 | Herbaspirillum_huttiense_AU6965_10_3__.RAST.CDS.2205 or Herbaspirillum_huttiense_AU6965_10_3__.RAST.CDS.3625 | -
Arginase | L-arginine + H2O => Ornithine + Urea | cytoplasm | 3.5.3.1 | Herbaspirillum_huttiense_AU6965_10_3__.RAST.CDS.4990 | -
L-Glutamate 5-Semialdehyde Dehydratase (Spontaneous) | L-Glutamate 5-semialdehyde => 1-Pyrroline-5-carboxylate + H2O + H+ | cytoplasm | - | - | -

Genes: Herbaspirillum_huttiense_AU6965_10_3__.RAST.CDS.3022, Herbaspirillum_huttiense_AU6965_10_3__.RAST.CDS.4070, Herbaspirillum_huttiense_AU6965_10_3__.RAST.CDS.491, Herbaspirillum_huttiense_AU6965_10_3__.RAST.CDS.5129, Herbaspirillum_huttiense_AU6965_10_3__.RAST.CDS.2186, Herbaspirillum_huttiense_AU6965_10_3__.RAST.CDS.2581, Herbaspirillum_huttiense_AU6965_10_3__.RAST.CDS.2205, Herbaspirillum_huttiense_AU6965_10_3__.RAST.CDS.3625, Herbaspirillum_huttiense_AU6965_10_3__.RAST.CDS.4990, Herbaspirillum_huttiense_AU6965_10_3__.RAST.CDS.271, Herbaspirillum_huttiense_AU6965_10_3__.RAST.CDS.4078, Herbaspirillum_huttiense_AU6965_10_3__.RAST.CDS.2405

Subsystem: Urea cycle